Organism: Nocardioides ganghwensis. Proteins placed by automatic annotation (unreviewed entries).

Sub-pathway: protein N(6)-(lipoyl)lysine from octanoyl-[acyl-carrier-protein]
Step 1 of 2: lipoyl(octanoyl) transferase (EC 2.3.1.181). Genes: lipB (EUA07_03935, A0A4V1RMU8)
  octanoyl-[ACP] + L-lysyl-[protein] = N(6)-octanoyl-L-lysyl-[protein] + holo-[ACP] + H(+) [RHEA:17665]
Step 2 of 2: lipoyl synthase (EC 2.8.1.8). Genes: lipA (EUA07_03920, A0A4Q2SE51)
  [[Fe-S] cluster scaffold protein carrying a second [4Fe-4S](2+) cluster] + N(6)-octanoyl-L-lysyl-[protein] + 2 oxidized [2Fe-2S]-[ferredoxin] + 2 S-adenosyl-L-methionine + 4 H(+) = [[Fe-S] cluster scaffold protein] + N(6)-[(R)-dihydrolipoyl]-L-lysyl-[protein] + 4 Fe(3+) + 2 hydrogen sulfide + 2 5'-deoxyadenosine + 2 L-methionine + 2 reduced [2Fe-2S]-[ferredoxin] [RHEA:16585]

Pathway: protein lipoylation via endogenous pathway (protein modification) in Nocardioides ganghwensis.
